Organism: Novacetimonas maltaceti. Proteins placed by automatic annotation (unreviewed entries).

Member: ethanolamine ammonia-lyase (EC 4.3.1.7). Genes: eutB (KMAL_19660, A0A2S3W0L0), eutC (KMAL_19670, A0A2S3W1F7)
  ethanolamine = acetaldehyde + NH4(+) [RHEA:15313]

Pathway: ethanolamine degradation (amine and polyamine degradation) in Novacetimonas maltaceti.
